# Migut.E00567 targets

Organism: Mimulus guttatus
Source: PlantRegMap
Method: promoter motif matches that lie in conserved elements or pass the FunTFBS conservation filter

Targets with a functional binding site (FunTFBS) (723):
Migut.A00086, Migut.A00143, Migut.A00203, Migut.A00220, Migut.A00232, Migut.A00257, Migut.A00362, Migut.A00399, Migut.A00537, Migut.A00572, Migut.A00647, Migut.A00679, Migut.A00686, Migut.A00728, Migut.A00743, Migut.A00812, Migut.A00830, Migut.A00922, Migut.A01014, Migut.A01071, Migut.A01072, Migut.A01144, Migut.A01186, Migut.A01205, Migut.B00023,
Migut.B00071, Migut.B00081, Migut.B00190, Migut.B00217, Migut.B00305, Migut.B00328, Migut.B00352, Migut.B00398, Migut.B00412, Migut.B00431, Migut.B00434, Migut.B00508, Migut.B00533, Migut.B00617, Migut.B00665, Migut.B00705, Migut.B00706, Migut.B00711, Migut.B00717, Migut.B00764, Migut.B00874, Migut.B00883, Migut.B00890, Migut.B00984, Migut.B01180,
Migut.B01199, Migut.B01273, Migut.B01333, Migut.B01398, Migut.B01445, Migut.B01463, Migut.B01497, Migut.B01548, Migut.B01577, Migut.B01603, Migut.B01605, Migut.B01660, Migut.B01733, Migut.C00009, Migut.C00011, Migut.C00152, Migut.C00383, Migut.C00390, Migut.C00433, Migut.C00439, Migut.C00452, Migut.C00484, Migut.C00509, Migut.C00619, Migut.C00650,
Migut.C00662, Migut.C00680, Migut.C00688, Migut.C00696, Migut.C00761, Migut.C00774, Migut.C00796, Migut.C00840, Migut.C00909, Migut.C00912, Migut.C00992, Migut.C01042, Migut.C01080, Migut.C01125, Migut.C01136, Migut.C01139, Migut.C01147, Migut.C01165, Migut.C01201, Migut.C01284, Migut.C01334, Migut.C01383, Migut.D00064, Migut.D00068, Migut.D00203,
Migut.D00226, Migut.D00244, Migut.D00264, Migut.D00282, Migut.D00283, Migut.D00298, Migut.D00346, Migut.D00399, Migut.D00434, Migut.D00477, Migut.D00479, Migut.D00575, Migut.D00607, Migut.D00635, Migut.D00645, Migut.D00701, Migut.D00718, Migut.D00738, Migut.D00838, Migut.D00957, Migut.D00980, Migut.D00996, Migut.D01095, Migut.D01296, Migut.D01405,
Migut.D01406, Migut.D01438, Migut.D01440, Migut.D01555, Migut.D01596, Migut.D01631, Migut.D01673, Migut.D01686, Migut.D01733, Migut.D01755, Migut.D01779, Migut.D01829, Migut.D01888, Migut.D01891, Migut.D01931, Migut.D01962, Migut.D01993, Migut.D02043, Migut.D02060, Migut.D02083, Migut.D02090, Migut.D02092, Migut.D02156, Migut.D02157, Migut.D02216,
Migut.D02238, Migut.D02309, Migut.D02349, Migut.D02372, Migut.D02376, Migut.D02388, Migut.D02427, Migut.D02446, Migut.D02459, Migut.D02524, Migut.D02534, Migut.D02550, Migut.D02564, Migut.E00003, Migut.E00009, Migut.E00045, Migut.E00067, Migut.E00108, Migut.E00113, Migut.E00176, Migut.E00201, Migut.E00237, Migut.E00303, Migut.E00311, Migut.E00318,
Migut.E00342, Migut.E00356, Migut.E00380, Migut.E00401, Migut.E00429, Migut.E00445, Migut.E00464, Migut.E00484, Migut.E00541, Migut.E00581, Migut.E00603, Migut.E00614, Migut.E00634, Migut.E00645, Migut.E00660, Migut.E00698, Migut.E00744, Migut.E00802, Migut.E00879, Migut.E00906, Migut.E01104, Migut.E01117, Migut.E01129, Migut.E01134, Migut.E01216,
Migut.E01289, Migut.E01293, Migut.E01416, Migut.E01417, Migut.E01436, Migut.E01512, Migut.E01513, Migut.E01554, Migut.E01679, Migut.F00027, Migut.F00041, Migut.F00046, Migut.F00076, Migut.F00083, Migut.F00142, Migut.F00164, Migut.F00165, Migut.F00168, Migut.F00189, Migut.F00229, Migut.F00257, Migut.F00276, Migut.F00315, Migut.F00358, Migut.F00376,
Migut.F00425, Migut.F00483, Migut.F00504, Migut.F00543, Migut.F00566, Migut.F00580, Migut.F00585, Migut.F00643, Migut.F00673, Migut.F00681, Migut.F00693, Migut.F00723, Migut.F00770, Migut.F00799, Migut.F00867, Migut.F00924, Migut.F00932, Migut.F00934, Migut.F00948, Migut.F00954, Migut.F00994, Migut.F01000, Migut.F01008, Migut.F01099, Migut.F01112,
Migut.F01177, Migut.F01188, Migut.F01241, Migut.F01255, Migut.F01275, Migut.F01387, Migut.F01465, Migut.F01469, Migut.F01474, Migut.F01643, Migut.F01654, Migut.F01686, Migut.F01708, Migut.F01779, Migut.F01780, Migut.F01785, Migut.F01797, Migut.F01849, Migut.F01850, Migut.F01959, Migut.F01986, Migut.F02034, Migut.F02059, Migut.F02067, Migut.F02103,
Migut.G00023, Migut.G00034, Migut.G00045, Migut.G00094, Migut.G00172, Migut.G00184, Migut.G00185, Migut.G00210, Migut.G00249, Migut.G00273, Migut.G00274, Migut.G00303, Migut.G00334, Migut.G00376, Migut.G00391, Migut.G00441, Migut.G00568, Migut.G00706, Migut.G00747, Migut.G00844, Migut.G00849, Migut.G00853, Migut.G00856, Migut.G00953, Migut.G00966,
Migut.G00985, Migut.G01002, Migut.G01004, Migut.G01086, Migut.G01159, Migut.G01175, Migut.G01318, Migut.G01322, Migut.H00008, Migut.H00021, Migut.H00022, Migut.H00032, Migut.H00067, Migut.H00137, Migut.H00220, Migut.H00242, Migut.H00313, Migut.H00315, Migut.H00323, Migut.H00361, Migut.H00376, Migut.H00445, Migut.H00489, Migut.H00496, Migut.H00533,
Migut.H00596, Migut.H00652, Migut.H00668, Migut.H00670, Migut.H00671, Migut.H00682, Migut.H00697, Migut.H00738, Migut.H00758, Migut.H00831, Migut.H00875, Migut.H00878, Migut.H00942, Migut.H01044, Migut.H01083, Migut.H01103, Migut.H01143, Migut.H01214, Migut.H01224, Migut.H01307, Migut.H01331, Migut.H01353, Migut.H01356, Migut.H01403, Migut.H01406,
Migut.H01424, Migut.H01441, Migut.H01501, Migut.H01502, Migut.H01528, Migut.H01620, Migut.H01634, Migut.H01717, Migut.H01750, Migut.H01760, Migut.H01773, Migut.H01782, Migut.H01787, Migut.H01859, Migut.H01865, Migut.H01879, Migut.H01934, Migut.H01986, Migut.H02015, Migut.H02055, Migut.H02100, Migut.H02116, Migut.H02144, Migut.H02166, Migut.H02187,
Migut.H02291, Migut.H02292, Migut.H02298, Migut.H02305, Migut.H02440, Migut.H02474, Migut.H02477, Migut.H02547, Migut.I00017, Migut.I00135, Migut.I00173, Migut.I00191, Migut.I00216, Migut.I00219, Migut.I00237, Migut.I00243, Migut.I00273, Migut.I00275, Migut.I00295, Migut.I00362, Migut.I00364, Migut.I00446, Migut.I00510, Migut.I00540, Migut.I00626,
Migut.I00642, Migut.I00674, Migut.I00680, Migut.I00738, Migut.I00761, Migut.I00813, Migut.I00820, Migut.I00922, Migut.I00928, Migut.I00953, Migut.I01012, Migut.I01018, Migut.I01051, Migut.I01102, Migut.I01144, Migut.I01189, Migut.I01201, Migut.J00007, Migut.J00239, Migut.J00246, Migut.J00259, Migut.J00293, Migut.J00325, Migut.J00328, Migut.J00338,
Migut.J00369, Migut.J00417, Migut.J00445, Migut.J00457, Migut.J00527, Migut.J00594, Migut.J00612, Migut.J00613, Migut.J00650, Migut.J00652, Migut.J00664, Migut.J00690, Migut.J00695, Migut.J00736, Migut.J00779, Migut.J00902, Migut.J01018, Migut.J01095, Migut.J01147, Migut.J01167, Migut.J01204, Migut.J01346, Migut.J01387, Migut.J01483, Migut.J01498,
Migut.J01501, Migut.J01575, Migut.J01581, Migut.J01606, Migut.J01652, Migut.J01659, Migut.J01662, Migut.J01683, Migut.J01687, Migut.J01690, Migut.J01741, Migut.J01774, Migut.J01823, Migut.J01848, Migut.K00004, Migut.K00014, Migut.K00057, Migut.K00083, Migut.K00094, Migut.K00110, Migut.K00145, Migut.K00163, Migut.K00173, Migut.K00178, Migut.K00179,
Migut.K00220, Migut.K00221, Migut.K00300, Migut.K00335, Migut.K00340, Migut.K00347, Migut.K00364, Migut.K00365, Migut.K00378, Migut.K00430, Migut.K00460, Migut.K00469, Migut.K00506, Migut.K00531, Migut.K00550, Migut.K00558, Migut.K00609, Migut.K00678, Migut.K00708, Migut.K00775, Migut.K00796, Migut.K00833, Migut.K00837, Migut.K00862, Migut.K00895,
Migut.K00898, Migut.K00920, Migut.K00925, Migut.K00976, Migut.K01015, Migut.K01029, Migut.K01052, Migut.K01053, Migut.K01056, Migut.K01058, Migut.K01126, Migut.K01131, Migut.K01142, Migut.K01271, Migut.K01308, Migut.K01365, Migut.K01408, Migut.K01434, Migut.K01455, Migut.K01472, Migut.K01477, Migut.L00006, Migut.L00031, Migut.L00116, Migut.L00149,
Migut.L00158, Migut.L00168, Migut.L00171, Migut.L00203, Migut.L00207, Migut.L00305, Migut.L00433, Migut.L00474, Migut.L00593, Migut.L00686, Migut.L00906, Migut.L00981, Migut.L00994, Migut.L01009, Migut.L01016, Migut.L01025, Migut.L01091, Migut.L01201, Migut.L01210, Migut.L01236, Migut.L01241, Migut.L01284, Migut.L01307, Migut.L01330, Migut.L01368,
Migut.L01376, Migut.L01407, Migut.L01528, Migut.L01589, Migut.L01599, Migut.L01709, Migut.L01764, Migut.L01770, Migut.L01774, Migut.L01790, Migut.L01854, Migut.L01863, Migut.L01883, Migut.L01895, Migut.L01911, Migut.L01917, Migut.L01923, Migut.L01925, Migut.L01928, Migut.L01938, Migut.L01973, Migut.L01986, Migut.L01994, Migut.L02001, Migut.M00047,
Migut.M00048, Migut.M00377, Migut.M00570, Migut.M00573, Migut.M00589, Migut.M00630, Migut.M00663, Migut.M00691, Migut.M00696, Migut.M00719, Migut.M00728, Migut.M00799, Migut.M00816, Migut.M00854, Migut.M00929, Migut.M00941, Migut.M01024, Migut.M01131, Migut.M01170, Migut.M01293, Migut.M01309, Migut.M01315, Migut.M01388, Migut.M01490, Migut.M01577,
Migut.M01695, Migut.M01744, Migut.M01849, Migut.M01887, Migut.M01923, Migut.M01999, Migut.M02010, Migut.M02011, Migut.N00046, Migut.N00126, Migut.N00131, Migut.N00143, Migut.N00155, Migut.N00156, Migut.N00160, Migut.N00218, Migut.N00220, Migut.N00223, Migut.N00240, Migut.N00292, Migut.N00334, Migut.N00450, Migut.N00460, Migut.N00522, Migut.N00536,
Migut.N00537, Migut.N00563, Migut.N00636, Migut.N00680, Migut.N00696, Migut.N00725, Migut.N00746, Migut.N00775, Migut.N00827, Migut.N00833, Migut.N00848, Migut.N00855, Migut.N00884, Migut.N00886, Migut.N00896, Migut.N00905, Migut.N00938, Migut.N00979, Migut.N00986, Migut.N00987, Migut.N01022, Migut.N01041, Migut.N01049, Migut.N01065, Migut.N01085,
Migut.N01176, Migut.N01197, Migut.N01198, Migut.N01205, Migut.N01212, Migut.N01280, Migut.N01300, Migut.N01459, Migut.N01521, Migut.N01584, Migut.N01600, Migut.N01619, Migut.N01724, Migut.N01762, Migut.N01782, Migut.N01807, Migut.N01827, Migut.N01884, Migut.N01902, Migut.N01907, Migut.N01911, Migut.N01954, Migut.N02010, Migut.N02047, Migut.N02057,
Migut.N02128, Migut.N02163, Migut.N02187, Migut.N02203, Migut.N02213, Migut.N02261, Migut.N02269, Migut.N02329, Migut.N02358, Migut.N02376, Migut.N02379, Migut.N02404, Migut.N02458, Migut.N02499, Migut.N02504, Migut.N02518, Migut.N02537, Migut.N02590, Migut.N02770, Migut.N02800, Migut.N02806, Migut.N02817, Migut.N02839, Migut.N02869, Migut.N02883,
Migut.N02945, Migut.N02951, Migut.N03026, Migut.N03063, Migut.N03109, Migut.N03163, Migut.N03348, Migut.O00111, Migut.O00121, Migut.O00130, Migut.O00230, Migut.O00255, Migut.O00258, Migut.O00286, Migut.O00295, Migut.O00321, Migut.O00386, Migut.O00402, Migut.O00512, Migut.O00570, Migut.O00588, Migut.O00602, Migut.O00606

Targets with a motif in a conserved element (1423):
Migut.A00001, Migut.A00022, Migut.A00030, Migut.A00046, Migut.A00059, Migut.A00109, Migut.A00137, Migut.A00168, Migut.A00173, Migut.A00180, Migut.A00185, Migut.A00206, Migut.A00223, Migut.A00279, Migut.A00282, Migut.A00286, Migut.A00330, Migut.A00360, Migut.A00438, Migut.A00439, Migut.A00469, Migut.A00473, Migut.A00502, Migut.A00521, Migut.A00534,
Migut.A00536, Migut.A00548, Migut.A00550, Migut.A00555, Migut.A00578, Migut.A00579, Migut.A00660, Migut.A00671, Migut.A00685, Migut.A00704, Migut.A00720, Migut.A00727, Migut.A00735, Migut.A00861, Migut.A00877, Migut.A00910, Migut.A00916, Migut.A00930, Migut.A01051, Migut.A01055, Migut.A01060, Migut.A01082, Migut.A01149, Migut.A01174, Migut.A01177,
Migut.A01208, Migut.A01213, Migut.B00039, Migut.B00053, Migut.B00083, Migut.B00093, Migut.B00097, Migut.B00114, Migut.B00175, Migut.B00177, Migut.B00187, Migut.B00214, Migut.B00215, Migut.B00246, Migut.B00256, Migut.B00276, Migut.B00277, Migut.B00318, Migut.B00346, Migut.B00355, Migut.B00363, Migut.B00370, Migut.B00379, Migut.B00391, Migut.B00439,
Migut.B00440, Migut.B00453, Migut.B00482, Migut.B00484, Migut.B00538, Migut.B00547, Migut.B00557, Migut.B00601, Migut.B00605, Migut.B00610, Migut.B00613, Migut.B00614, Migut.B00637, Migut.B00680, Migut.B00698, Migut.B00699, Migut.B00718, Migut.B00728, Migut.B00730, Migut.B00732, Migut.B00768, Migut.B00807, Migut.B00843, Migut.B00877, Migut.B00897,
Migut.B00916, Migut.B00979, Migut.B00981, Migut.B01013, Migut.B01036, Migut.B01066, Migut.B01068, Migut.B01118, Migut.B01150, Migut.B01178, Migut.B01190, Migut.B01256, Migut.B01281, Migut.B01282, Migut.B01294, Migut.B01312, Migut.B01314, Migut.B01315, Migut.B01342, Migut.B01348, Migut.B01391, Migut.B01418, Migut.B01419, Migut.B01490, Migut.B01518,
Migut.B01542, Migut.B01550, Migut.B01587, Migut.B01597, Migut.B01607, Migut.B01620, Migut.B01653, Migut.B01667, Migut.B01742, Migut.B01762, Migut.B01765, Migut.B01777, Migut.B01803, Migut.B01815, Migut.B01875, Migut.B01909, Migut.C00171, Migut.C00175, Migut.C00176, Migut.C00227, Migut.C00264, Migut.C00301, Migut.C00308, Migut.C00325, Migut.C00354,
Migut.C00380, Migut.C00412, Migut.C00494, Migut.C00517, Migut.C00533, Migut.C00539, Migut.C00540, Migut.C00567, Migut.C00601, Migut.C00603, Migut.C00685, Migut.C00686, Migut.C00689, Migut.C00714, Migut.C00720, Migut.C00721, Migut.C00746, Migut.C00752, Migut.C00766, Migut.C00767, Migut.C00770, Migut.C00777, Migut.C00781, Migut.C00785, Migut.C00793,
Migut.C00817, Migut.C00819, Migut.C00949, Migut.C00959, Migut.C01011, Migut.C01017, Migut.C01031, Migut.C01065, Migut.C01066, Migut.C01068, Migut.C01093, Migut.C01104, Migut.C01107, Migut.C01130, Migut.C01152, Migut.C01171, Migut.C01181, Migut.C01185, Migut.C01203, Migut.C01205, Migut.C01206, Migut.C01240, Migut.C01250, Migut.C01257, Migut.C01286,
Migut.C01287, Migut.C01301, Migut.C01308, Migut.C01337, Migut.C01350, Migut.C01361, Migut.C01379, Migut.C01398, Migut.C01407, Migut.C01409, Migut.D00027, Migut.D00037, Migut.D00091, Migut.D00122, Migut.D00180, Migut.D00188, Migut.D00207, Migut.D00259, Migut.D00295, Migut.D00296, Migut.D00308, Migut.D00328, Migut.D00329, Migut.D00344, Migut.D00347,
Migut.D00355, Migut.D00372, Migut.D00380, Migut.D00408, Migut.D00414, Migut.D00425, Migut.D00435, Migut.D00463, Migut.D00464, Migut.D00478, Migut.D00480, Migut.D00484, Migut.D00491, Migut.D00516, Migut.D00524, Migut.D00533, Migut.D00535, Migut.D00541, Migut.D00563, Migut.D00569, Migut.D00588, Migut.D00605, Migut.D00606, Migut.D00621, Migut.D00630,
Migut.D00633, Migut.D00634, Migut.D00654, Migut.D00656, Migut.D00658, Migut.D00666, Migut.D00670, Migut.D00692, Migut.D00693, Migut.D00694, Migut.D00735, Migut.D00736, Migut.D00743, Migut.D00771, Migut.D00804, Migut.D00826, Migut.D00832, Migut.D00864, Migut.D00878, Migut.D00882, Migut.D00886, Migut.D00900, Migut.D00929, Migut.D00946, Migut.D00959,
Migut.D00967, Migut.D00977, Migut.D00993, Migut.D01012, Migut.D01028, Migut.D01067, Migut.D01080, Migut.D01084, Migut.D01125, Migut.D01150, Migut.D01154, Migut.D01171, Migut.D01173, Migut.D01183, Migut.D01186, Migut.D01207, Migut.D01215, Migut.D01228, Migut.D01246, Migut.D01265, Migut.D01272, Migut.D01284, Migut.D01300, Migut.D01301, Migut.D01318,
Migut.D01323, Migut.D01325, Migut.D01333, Migut.D01334, Migut.D01335, Migut.D01336, Migut.D01346, Migut.D01352, Migut.D01371, Migut.D01388, Migut.D01389, Migut.D01390, Migut.D01391, Migut.D01392, Migut.D01394, Migut.D01410, Migut.D01420, Migut.D01535, Migut.D01544, Migut.D01561, Migut.D01564, Migut.D01568, Migut.D01595, Migut.D01611, Migut.D01677,
Migut.D01679, Migut.D01712, Migut.D01747, Migut.D01761, Migut.D01764, Migut.D01785, Migut.D01786, Migut.D01796, Migut.D01858, Migut.D01892, Migut.D01906, Migut.D01964, Migut.D01984, Migut.D02004, Migut.D02034, Migut.D02049, Migut.D02116, Migut.D02119, Migut.D02160, Migut.D02202, Migut.D02207, Migut.D02215, Migut.D02222, Migut.D02224, Migut.D02267,
Migut.D02273, Migut.D02278, Migut.D02279, Migut.D02306, Migut.D02325, Migut.D02338, Migut.D02357, Migut.D02359, Migut.D02385, Migut.D02408, Migut.D02430, Migut.D02432, Migut.D02467, Migut.D02469, Migut.D02472, Migut.D02492, Migut.D02499, Migut.D02516, Migut.D02521, Migut.D02525, Migut.D02540, Migut.D02545, Migut.D02581, Migut.D02589, Migut.E00010,
Migut.E00041, Migut.E00052, Migut.E00056, Migut.E00063, Migut.E00074, Migut.E00105, Migut.E00120, Migut.E00126, Migut.E00148, Migut.E00149, Migut.E00153, Migut.E00154, Migut.E00161, Migut.E00170, Migut.E00255, Migut.E00257, Migut.E00278, Migut.E00294, Migut.E00298, Migut.E00323, Migut.E00330, Migut.E00347, Migut.E00365, Migut.E00377, Migut.E00390,
Migut.E00393, Migut.E00396, Migut.E00400, Migut.E00416, Migut.E00449, Migut.E00460, Migut.E00515, Migut.E00525, Migut.E00529, Migut.E00566, Migut.E00567, Migut.E00599, Migut.E00618, Migut.E00624, Migut.E00625, Migut.E00631, Migut.E00637, Migut.E00655, Migut.E00661, Migut.E00685, Migut.E00729, Migut.E00731, Migut.E00750, Migut.E00761, Migut.E00762,
Migut.E00785, Migut.E00808, Migut.E00813, Migut.E00845, Migut.E00852, Migut.E00883, Migut.E00904, Migut.E00912, Migut.E00927, Migut.E00939, Migut.E00943, Migut.E00961, Migut.E00972, Migut.E00976, Migut.E01014, Migut.E01099, Migut.E01160, Migut.E01190, Migut.E01193, Migut.E01209, Migut.E01236, Migut.E01262, Migut.E01270, Migut.E01285, Migut.E01286,
Migut.E01299, Migut.E01317, Migut.E01324, Migut.E01326, Migut.E01335, Migut.E01340, Migut.E01354, Migut.E01374, Migut.E01445, Migut.E01498, Migut.E01516, Migut.E01524, Migut.E01528, Migut.E01529, Migut.E01532, Migut.E01539, Migut.E01553, Migut.E01564, Migut.E01589, Migut.E01599, Migut.E01665, Migut.E01670, Migut.E01672, Migut.E01688, Migut.E01788,
Migut.E01789, Migut.E01791, Migut.E01800, Migut.E01809, Migut.F00019, Migut.F00032, Migut.F00036, Migut.F00107, Migut.F00118, Migut.F00119, Migut.F00151, Migut.F00157, Migut.F00163, Migut.F00223, Migut.F00224, Migut.F00230, Migut.F00237, Migut.F00254, Migut.F00260, Migut.F00278, Migut.F00281, Migut.F00325, Migut.F00339, Migut.F00347, Migut.F00366,
Migut.F00373, Migut.F00388, Migut.F00416, Migut.F00422, Migut.F00430, Migut.F00438, Migut.F00444, Migut.F00481, Migut.F00493, Migut.F00498, Migut.F00559, Migut.F00613, Migut.F00615, Migut.F00619, Migut.F00628, Migut.F00631, Migut.F00640, Migut.F00653, Migut.F00671, Migut.F00688, Migut.F00690, Migut.F00710, Migut.F00737, Migut.F00821, Migut.F00833,
Migut.F00874, Migut.F00888, Migut.F00895, Migut.F00896, Migut.F00906, Migut.F00919, Migut.F00931, Migut.F00949, Migut.F00997, Migut.F01017, Migut.F01030, Migut.F01041, Migut.F01055, Migut.F01065, Migut.F01085, Migut.F01094, Migut.F01095, Migut.F01118, Migut.F01122, Migut.F01183, Migut.F01222, Migut.F01272, Migut.F01305, Migut.F01351, Migut.F01389,
Migut.F01390, Migut.F01410, Migut.F01415, Migut.F01422, Migut.F01471, Migut.F01472, Migut.F01484, Migut.F01508, Migut.F01529, Migut.F01538, Migut.F01546, Migut.F01593, Migut.F01645, Migut.F01698, Migut.F01717, Migut.F01722, Migut.F01778, Migut.F01816, Migut.F01840, Migut.F01859, Migut.F01877, Migut.F01894, Migut.F01950, Migut.F01969, Migut.F01982,
Migut.F02008, Migut.F02023, Migut.F02061, Migut.F02073, Migut.F02122, Migut.F02128, Migut.G00015, Migut.G00035, Migut.G00087, Migut.G00088, Migut.G00090, Migut.G00095, Migut.G00125, Migut.G00142, Migut.G00151, Migut.G00156, Migut.G00170, Migut.G00174, Migut.G00182, Migut.G00183, Migut.G00186, Migut.G00190, Migut.G00267, Migut.G00275, Migut.G00289,
Migut.G00299, Migut.G00317, Migut.G00324, Migut.G00348, Migut.G00364, Migut.G00370, Migut.G00389, Migut.G00409, Migut.G00445, Migut.G00573, Migut.G00593, Migut.G00599, Migut.G00600, Migut.G00622, Migut.G00675, Migut.G00677, Migut.G00757, Migut.G00781, Migut.G00821, Migut.G00861, Migut.G00873, Migut.G00909, Migut.G00913, Migut.G00944, Migut.G00955,
Migut.G01036, Migut.G01040, Migut.G01089, Migut.G01138, Migut.G01152, Migut.G01176, Migut.G01206, Migut.G01215, Migut.G01235, Migut.G01257, Migut.G01292, Migut.G01325, Migut.H00011, Migut.H00045, Migut.H00046, Migut.H00048, Migut.H00059, Migut.H00092, Migut.H00102, Migut.H00104, Migut.H00112, Migut.H00151, Migut.H00189, Migut.H00234, Migut.H00240,
Migut.H00261, Migut.H00286, Migut.H00297, Migut.H00324, Migut.H00326, Migut.H00348, Migut.H00399, Migut.H00409, Migut.H00410, Migut.H00411, Migut.H00429, Migut.H00432, Migut.H00465, Migut.H00495, Migut.H00570, Migut.H00594, Migut.H00604, Migut.H00621, Migut.H00636, Migut.H00659, Migut.H00665, Migut.H00684, Migut.H00702, Migut.H00720, Migut.H00769,
Migut.H00779, Migut.H00780, Migut.H00871, Migut.H00905, Migut.H00906, Migut.H00909, Migut.H00921, Migut.H00966, Migut.H00971, Migut.H00983, Migut.H00996, Migut.H00999, Migut.H01008, Migut.H01019, Migut.H01023, Migut.H01024, Migut.H01031, Migut.H01056, Migut.H01092, Migut.H01172, Migut.H01200, Migut.H01227, Migut.H01230, Migut.H01241, Migut.H01266,
Migut.H01275, Migut.H01280, Migut.H01301, Migut.H01327, Migut.H01333, Migut.H01371, Migut.H01376, Migut.H01383, Migut.H01388, Migut.H01429, Migut.H01496, Migut.H01546, Migut.H01557, Migut.H01595, Migut.H01613, Migut.H01616, Migut.H01676, Migut.H01707, Migut.H01716, Migut.H01738, Migut.H01747, Migut.H01752, Migut.H01772, Migut.H01812, Migut.H01816,
Migut.H01875, Migut.H01920, Migut.H01921, Migut.H01929, Migut.H01940, Migut.H01989, Migut.H01990, Migut.H01999, Migut.H02001, Migut.H02057, Migut.H02072, Migut.H02073, Migut.H02102, Migut.H02108, Migut.H02143, Migut.H02156, Migut.H02176, Migut.H02181, Migut.H02205, Migut.H02213, Migut.H02222, Migut.H02237, Migut.H02257, Migut.H02287, Migut.H02290,
Migut.H02294, Migut.H02323, Migut.H02343, Migut.H02344, Migut.H02348, Migut.H02358, Migut.H02362, Migut.H02368, Migut.H02372, Migut.H02396, Migut.H02429, Migut.H02452, Migut.H02473, Migut.H02486, Migut.I00014, Migut.I00023, Migut.I00054, Migut.I00072, Migut.I00074, Migut.I00076, Migut.I00098, Migut.I00108, Migut.I00127, Migut.I00128, Migut.I00196,
Migut.I00214, Migut.I00218, Migut.I00251, Migut.I00264, Migut.I00266, Migut.I00269, Migut.I00308, Migut.I00316, Migut.I00317, Migut.I00363, Migut.I00369, Migut.I00388, Migut.I00399, Migut.I00433, Migut.I00447, Migut.I00469, Migut.I00470, Migut.I00471, Migut.I00477, Migut.I00602, Migut.I00612, Migut.I00638, Migut.I00640, Migut.I00661, Migut.I00692,
Migut.I00722, Migut.I00749, Migut.I00779, Migut.I00828, Migut.I00867, Migut.I00891, Migut.I00905, Migut.I00908, Migut.I00940, Migut.I00996, Migut.I01006, Migut.I01007, Migut.I01023, Migut.I01024, Migut.I01032, Migut.I01081, Migut.I01101, Migut.I01145, Migut.I01175, Migut.I01176, Migut.I01177, Migut.I01195, Migut.I01196, Migut.I01197, Migut.I01198,
Migut.I01199, Migut.I01200, Migut.J00002, Migut.J00006, Migut.J00016, Migut.J00017, Migut.J00023, Migut.J00052, Migut.J00073, Migut.J00096, Migut.J00114, Migut.J00122, Migut.J00144, Migut.J00155, Migut.J00160, Migut.J00165, Migut.J00172, Migut.J00183, Migut.J00201, Migut.J00225, Migut.J00231, Migut.J00243, Migut.J00250, Migut.J00251, Migut.J00255,
Migut.J00263, Migut.J00309, Migut.J00346, Migut.J00348, Migut.J00352, Migut.J00366, Migut.J00387, Migut.J00396, Migut.J00401, Migut.J00411, Migut.J00433, Migut.J00452, Migut.J00467, Migut.J00469, Migut.J00475, Migut.J00492, Migut.J00497, Migut.J00525, Migut.J00547, Migut.J00552, Migut.J00556, Migut.J00569, Migut.J00617, Migut.J00618, Migut.J00666,
Migut.J00673, Migut.J00683, Migut.J00696, Migut.J00698, Migut.J00712, Migut.J00715, Migut.J00719, Migut.J00721, Migut.J00787, Migut.J00803, Migut.J00829, Migut.J00833, Migut.J00853, Migut.J00880, Migut.J00905, Migut.J00923, Migut.J00936, Migut.J00952, Migut.J00960, Migut.J00968, Migut.J00971, Migut.J00976, Migut.J00977, Migut.J00993, Migut.J01070,
Migut.J01077, Migut.J01088, Migut.J01125, Migut.J01142, Migut.J01188, Migut.J01192, Migut.J01265, Migut.J01300, Migut.J01330, Migut.J01338, Migut.J01364, Migut.J01373, Migut.J01375, Migut.J01377, Migut.J01391, Migut.J01398, Migut.J01399, Migut.J01406, Migut.J01433, Migut.J01446, Migut.J01453, Migut.J01489, Migut.J01490, Migut.J01551, Migut.J01564,
Migut.J01594, Migut.J01595, Migut.J01602, Migut.J01630, Migut.J01632, Migut.J01639, Migut.J01671, Migut.J01794, Migut.J01815, Migut.J01840, Migut.J01845, Migut.J01855, Migut.J01862, Migut.J01891, Migut.K00003, Migut.K00031, Migut.K00034, Migut.K00055, Migut.K00131, Migut.K00132, Migut.K00141, Migut.K00153, Migut.K00157, Migut.K00158, Migut.K00169,
Migut.K00190, Migut.K00192, Migut.K00199, Migut.K00213, Migut.K00225, Migut.K00229, Migut.K00243, Migut.K00256, Migut.K00272, Migut.K00295, Migut.K00310, Migut.K00322, Migut.K00361, Migut.K00376, Migut.K00431, Migut.K00462, Migut.K00471, Migut.K00491, Migut.K00495, Migut.K00499, Migut.K00502, Migut.K00517, Migut.K00532, Migut.K00540, Migut.K00551,
Migut.K00572, Migut.K00585, Migut.K00589, Migut.K00616, Migut.K00632, Migut.K00635, Migut.K00683, Migut.K00703, Migut.K00710, Migut.K00737, Migut.K00745, Migut.K00762, Migut.K00776, Migut.K00793, Migut.K00813, Migut.K00817, Migut.K00835, Migut.K00894, Migut.K00909, Migut.K00910, Migut.K01007, Migut.K01012, Migut.K01040, Migut.K01046, Migut.K01054,
Migut.K01087, Migut.K01127, Migut.K01158, Migut.K01175, Migut.K01194, Migut.K01272, Migut.K01320, Migut.K01348, Migut.K01371, Migut.K01387, Migut.K01460, Migut.K01489, Migut.K01506, Migut.K01508, Migut.K01516, Migut.L00040, Migut.L00048, Migut.L00049, Migut.L00058, Migut.L00060, Migut.L00071, Migut.L00076, Migut.L00118, Migut.L00119, Migut.L00152,
Migut.L00183, Migut.L00215, Migut.L00230, Migut.L00283, Migut.L00367, Migut.L00428, Migut.L00434, Migut.L00436, Migut.L00442, Migut.L00447, Migut.L00477, Migut.L00534, Migut.L00535, Migut.L00536, Migut.L00565, Migut.L00578, Migut.L00676, Migut.L00714, Migut.L00777, Migut.L00779, Migut.L00782, Migut.L00808, Migut.L00853, Migut.L00903, Migut.L00960,
Migut.L01004, Migut.L01022, Migut.L01042, Migut.L01046, Migut.L01056, Migut.L01065, Migut.L01093, Migut.L01110, Migut.L01124, Migut.L01134, Migut.L01205, Migut.L01226, Migut.L01248, Migut.L01264, Migut.L01278, Migut.L01279, Migut.L01301, Migut.L01313, Migut.L01341, Migut.L01347, Migut.L01393, Migut.L01394, Migut.L01414, Migut.L01424, Migut.L01428,
Migut.L01431, Migut.L01548, Migut.L01571, Migut.L01575, Migut.L01592, Migut.L01632, Migut.L01659, Migut.L01675, Migut.L01683, Migut.L01700, Migut.L01701, Migut.L01708, Migut.L01715, Migut.L01731, Migut.L01748, Migut.L01765, Migut.L01812, Migut.L01823, Migut.L01837, Migut.L01848, Migut.L01850, Migut.L01861, Migut.L01868, Migut.L01873, Migut.L01879,
Migut.L01942, Migut.L01945, Migut.L01947, Migut.L01953, Migut.L02009, Migut.L02042, Migut.M00009, Migut.M00010, Migut.M00029, Migut.M00043, Migut.M00056, Migut.M00071, Migut.M00075, Migut.M00094, Migut.M00099, Migut.M00134, Migut.M00147, Migut.M00149, Migut.M00166, Migut.M00192, Migut.M00220, Migut.M00273, Migut.M00329, Migut.M00356, Migut.M00423,
Migut.M00439, Migut.M00501, Migut.M00529, Migut.M00555, Migut.M00576, Migut.M00608, Migut.M00629, Migut.M00637, Migut.M00654, Migut.M00655, Migut.M00656, Migut.M00657, Migut.M00662, Migut.M00666, Migut.M00710, Migut.M00729, Migut.M00730, Migut.M00737, Migut.M00739, Migut.M00759, Migut.M00777, Migut.M00779, Migut.M00800, Migut.M00803, Migut.M00823,
Migut.M00844, Migut.M00849, Migut.M00886, Migut.M00901, Migut.M00905, Migut.M00909, Migut.M00917, Migut.M00930, Migut.M00952, Migut.M00982, Migut.M00995, Migut.M00996, Migut.M00998, Migut.M01001, Migut.M01017, Migut.M01029, Migut.M01038, Migut.M01086, Migut.M01101, Migut.M01105, Migut.M01152, Migut.M01165, Migut.M01176, Migut.M01189, Migut.M01204,
Migut.M01218, Migut.M01247, Migut.M01250, Migut.M01252, Migut.M01256, Migut.M01288, Migut.M01291, Migut.M01295, Migut.M01296, Migut.M01300, Migut.M01320, Migut.M01334, Migut.M01381, Migut.M01385, Migut.M01398, Migut.M01417, Migut.M01424, Migut.M01438, Migut.M01454, Migut.M01458, Migut.M01504, Migut.M01538, Migut.M01552, Migut.M01560, Migut.M01569,
Migut.M01583, Migut.M01586, Migut.M01589, Migut.M01650, Migut.M01696, Migut.M01702, Migut.M01703, Migut.M01726, Migut.M01784, Migut.M01800, Migut.M01835, Migut.M01844, Migut.M01947, Migut.M01958, Migut.N00010, Migut.N00030, Migut.N00057, Migut.N00106, Migut.N00107, Migut.N00133, Migut.N00184, Migut.N00197, Migut.N00199, Migut.N00219, Migut.N00221,
Migut.N00241, Migut.N00260, Migut.N00268, Migut.N00276, Migut.N00278, Migut.N00287, Migut.N00288, Migut.N00293, Migut.N00330, Migut.N00370, Migut.N00372, Migut.N00408, Migut.N00442, Migut.N00449, Migut.N00471, Migut.N00472, Migut.N00517, Migut.N00538, Migut.N00561, Migut.N00567, Migut.N00573, Migut.N00586, Migut.N00628, Migut.N00633, Migut.N00663,
Migut.N00686, Migut.N00687, Migut.N00733, Migut.N00771, Migut.N00781, Migut.N00789, Migut.N00826, Migut.N00831, Migut.N00868, Migut.N00869, Migut.N00937, Migut.N00967, Migut.N01034, Migut.N01061, Migut.N01075, Migut.N01081, Migut.N01092, Migut.N01093, Migut.N01097, Migut.N01101, Migut.N01106, Migut.N01121, Migut.N01157, Migut.N01192, Migut.N01202,
Migut.N01213, Migut.N01254, Migut.N01271, Migut.N01277, Migut.N01290, Migut.N01317, Migut.N01336, Migut.N01358, Migut.N01374, Migut.N01413, Migut.N01426, Migut.N01446, Migut.N01487, Migut.N01490, Migut.N01513, Migut.N01518, Migut.N01528, Migut.N01560, Migut.N01577, Migut.N01580, Migut.N01589, Migut.N01598, Migut.N01614, Migut.N01649, Migut.N01655,
Migut.N01670, Migut.N01676, Migut.N01710, Migut.N01717, Migut.N01722, Migut.N01744, Migut.N01752, Migut.N01754, Migut.N01802, Migut.N01809, Migut.N01811, Migut.N01821, Migut.N01837, Migut.N01956, Migut.N01960, Migut.N01968, Migut.N02035, Migut.N02076, Migut.N02077, Migut.N02078, Migut.N02081, Migut.N02101, Migut.N02105, Migut.N02111, Migut.N02126,
Migut.N02135, Migut.N02140, Migut.N02173, Migut.N02178, Migut.N02185, Migut.N02205, Migut.N02243, Migut.N02247, Migut.N02259, Migut.N02298, Migut.N02323, Migut.N02324, Migut.N02347, Migut.N02364, Migut.N02367, Migut.N02369, Migut.N02381, Migut.N02385, Migut.N02386, Migut.N02392, Migut.N02418, Migut.N02425, Migut.N02426, Migut.N02434, Migut.N02436,
Migut.N02465, Migut.N02495, Migut.N02512, Migut.N02524, Migut.N02527, Migut.N02528, Migut.N02543, Migut.N02569, Migut.N02587, Migut.N02597, Migut.N02611, Migut.N02636, Migut.N02645, Migut.N02660, Migut.N02670, Migut.N02693, Migut.N02717, Migut.N02732, Migut.N02763, Migut.N02832, Migut.N02882, Migut.N02884, Migut.N02888, Migut.N02892, Migut.N02900,
Migut.N02905, Migut.N02913, Migut.N02924, Migut.N02961, Migut.N02992, Migut.N03040, Migut.N03048, Migut.N03114, Migut.N03132, Migut.N03155, Migut.N03164, Migut.N03182, Migut.N03197, Migut.N03206, Migut.N03226, Migut.N03246, Migut.N03259, Migut.N03260, Migut.N03265, Migut.N03267, Migut.N03271, Migut.N03286, Migut.N03290, Migut.N03296, Migut.N03334,
Migut.O00017, Migut.O00050, Migut.O00098, Migut.O00144, Migut.O00183, Migut.O00208, Migut.O00237, Migut.O00242, Migut.O00245, Migut.O00310, Migut.O00340, Migut.O00348, Migut.O00367, Migut.O00389, Migut.O00399, Migut.O00416, Migut.O00418, Migut.O00469, Migut.O00476, Migut.O00478, Migut.O00536, Migut.O00555, Migut.O00610
